Target: Ift172
Organism: Rattus norvegicus (translated from human by orthology)
Evidence: text mining, prediction, high-throughput screens or automatic expansion of pathway diagrams; not curated as such by hand
Identifier: A0A0G2JVF8

Text-mined or predicted regulation:
A0A1W2Q6B2 induces transcription of Ift172 [ExTRI; PMID 10788441]
Transcription factors without a cited paper, each regulates transcription of Ift172: E2f4, Ets1, Fos [PAZAR, DoRothEA confidence D]; Nrf1 [ENCODE-proximal]